# Cytoskeleton in muscle cells - Corticium candelabrum
KEGG pathway cclm04820
Organism: Corticium candelabrum (Eukaryotes > Animals > other Metazoa > Poriferans)
The steps and any description are KEGG's general ones. This genome's genes are matched to them by orthology.
Only part of this genome's gene assignments is listed here.
Class: Cellular Processes > Cell motility

Genes:
134196749: sodium/potassium-transporting ATPase subunit beta [K01540]
134179769: dishevelled associated activator of morphogenesis [K04512]
134180998: vinculin [K05700]
134189320: integrin beta-1-A-like isoform X1 [K05719]
134190241: diaphanous 1 [K05740]
134194809: collagen alpha-1(I) chain-like [K06236]
134176524: collagen alpha-1(IV) chain-like [K06237]
134177135: integrin alpha 6 [K06485]
134179723: integrin beta 3 [K06493]
134190383: integrin alpha 8 [K06584]
134192790: integrin beta 7 [K06590]
134188683: fibrillin 1 [K06825]
134198217: cysteine and glycine-rich protein [K09377]
134183885: myosin heavy chain 9/10/11/14 [K10352]
134197000: F-actin-capping protein subunit alpha [K10364]
134182550: F-actin-capping protein subunit beta [K10365]
134187958: tropomodulin [K10370]
134184182: myosin heavy chain 6/7 [K17751]
134179484: Delta14-sterol reductase (lamin-B receptor) [K19532; EC 1.3.1.70]
134180102: myosin heavy chain 1/2/3/4/8/13/7B/15 [K24220]
134189349: zeta-sarcoglycan [K27062]
134197158: transmembrane protein 43 [K27488]
